Pathway: Drug metabolism - cytochrome P450 - Pogoniulus pusillus (red-fronted tinkerbird)
KEGG pathway ppus00982
Organism: Pogoniulus pusillus (red-fronted tinkerbird) (Eukaryotes > Animals > Birds > other Telluraves)
The steps and any description are KEGG's general ones. This genome's genes are matched to them by orthology.
Only part of this genome's gene assignments is listed here.
Class: Metabolism > Xenobiotics biodegradation and metabolism

[Reactions]
  Aldophosphamide => 4-Glutathionyl cyclophosphamide. Aldophosphamide + Glutathione <=> 4-Glutathionyl cyclophosphamide + H2O (R08280, EC 2.5.1.18). Catalysed by glutathione S-transferase: GSTO1 (135175957); prostaglandin-H2 D-isomerase / glutathione transferase: HPGDS (135178407); glutathione S-transferase kappa 1: GSTK1 (135182068), 135182069.
  Aldophosphamide => Alcophosphamide. Aldophosphamide + NADH + H+ <=> Alcophosphamide + NAD+ (R08281, EC 1.1.1.1). Catalysed by S-(hydroxymethyl)glutathione dehydrogenase / alcohol dehydrogenase: 135177969.
  Aldophosphamide => Carboxyphosphamide. Aldophosphamide + NAD+ + H2O <=> Carboxyphosphamide + NADH + H+ (R08282, EC 1.2.1.5). Catalysed by aldehyde dehydrogenase (NAD(P)+): 135186002.
  Aldophosphamide => Carboxyphosphamide. Aldophosphamide + NADP+ + H2O <=> Carboxyphosphamide + NADPH + H+ (R08283, EC 1.2.1.5). Catalysed by aldehyde dehydrogenase (NAD(P)+): 135186002.
  2-Phenyl-1,3-propanediol monocarbamate => 3-Carbamoyl-2-phenylpropionaldehyde. 2-Phenyl-1,3-propanediol monocarbamate + NAD+ <=> 3-Carbamoyl-2-phenylpropionaldehyde + NADH + H+ (R08306, EC 1.1.1.1). Catalysed by S-(hydroxymethyl)glutathione dehydrogenase / alcohol dehydrogenase: 135177969.
  3-Carbamoyl-2-phenylpropionaldehyde => 3-Carbamoyl-2-phenylpropionic acid. 3-Carbamoyl-2-phenylpropionaldehyde + NAD+ + H2O <=> 3-Carbamoyl-2-phenylpropionic acid + NADH + H+ (R08307, EC 1.2.1.5). Catalysed by aldehyde dehydrogenase (NAD(P)+): 135186002.
  4-Hydroxy-5-phenyltetrahydro-1,3-oxazin-2-one => 5-Phenyl-1,3-oxazinane-2,4-dione. 4-Hydroxy-5-phenyltetrahydro-1,3-oxazin-2-one + NAD+ <=> 5-Phenyl-1,3-oxazinane-2,4-dione + NADH + H+ (R08310, EC 1.1.1.1). Catalysed by S-(hydroxymethyl)glutathione dehydrogenase / alcohol dehydrogenase: 135177969.
  Citalopram aldehyde => Citalopram propionic acid. Citalopram aldehyde + H2O + Oxygen <=> Citalopram propionic acid + Hydrogen peroxide (R08349, EC 1.2.3.1). Catalysed by aldehyde oxidase: AOX1 (135183384).
